Cytoskeleton organisation > microfilament network > actin-membrane compartment interaction > NET-type actin-membrane nexus protein families > actin-binding protein (NET3)
Chenopodium quinoa, MapMan bin assignment (PLAZA 5.0)

Identifier: 20.2.5.1.3
Parent bin: Cytoskeleton organisation > microfilament network > actin-membrane compartment interaction > NET-type actin-membrane nexus protein families

Genes assigned to this bin (2):
- LOC110697823 (protein NETWORKED 4B-like)
- LOC110710001 (protein NETWORKED 4B-like)
